Organism: Capsicum annuum
Source: MapMan bin assignment (PLAZA 5.0)

Protein factor (1):
CAN.G4.18

Protein factor (1):
CAN.G78.137

MapMan bin: RNA processing > pre-mRNA splicing > U12-type-intron-specific minor spliceosome > U11 small nuclear ribonucleoprotein particle (snRNP)
Identifier: 16.2.4.1
Parent bin: RNA processing > pre-mRNA splicing > U12-type-intron-specific minor spliceosome
Child terms with annotated genes: RNA processing > pre-mRNA splicing > U12-type-intron-specific minor spliceosome > U11 small nuclear ribonucleoprotein particle (snRNP) > protein factor (U11-48K) (1); RNA processing > pre-mRNA splicing > U12-type-intron-specific minor spliceosome > U11 small nuclear ribonucleoprotein particle (snRNP) > protein factor (U11-59K) (1)
